Protein biosynthesis > translation elongation > eEF1 aminoacyl-tRNA binding factor activity
Actinidia chinensis, MapMan bin assignment (PLAZA 5.0)

Identifier: 17.5.1
Parent bin: Protein biosynthesis > translation elongation
Child terms with annotated genes: Protein biosynthesis > translation elongation > eEF1 aminoacyl-tRNA binding factor activity > aminoacyl-tRNA binding factor (eEF1A) (2); Protein biosynthesis > translation elongation > eEF1 aminoacyl-tRNA binding factor activity > eEF1B eEF1A-GDP-recycling complex (11)

Protein biosynthesis > translation elongation > eEF1 aminoacyl-tRNA binding factor activity > aminoacyl-tRNA binding factor (eEF1A) (2):
- Actinidia05267
- Actinidia39240

Protein biosynthesis > translation elongation > eEF1 aminoacyl-tRNA binding factor activity > eEF1B eEF1A-GDP-recycling complex (11):
- Actinidia08863
- Actinidia15963
- Actinidia38988
- Actinidia12282
- Actinidia36799
- Actinidia26181
- Actinidia00170
- Actinidia26514
- Actinidia01614
- Actinidia22481
- Actinidia26180
